MapMan bin: Cell cycle organisation > mitosis and meiosis > meiotic recombination > meiotic crossover > class II interference-insensitive crossover pathway > MUS81-dependent pathway > MUS81-EME1 Holliday junction cleavage heterodimer > component EME1
Species: Elaeis guineensis
Database: MapMan bin assignment (PLAZA 5.0)
Identifier: 13.3.5.5.2.1.1.2
Parent bin: Cell cycle organisation > mitosis and meiosis > meiotic recombination > meiotic crossover > class II interference-insensitive crossover pathway > MUS81-dependent pathway > MUS81-EME1 Holliday junction cleavage heterodimer

Genes assigned to this bin (1):
- p5.00_sc00004_p0019
